Organism: Pontimicrobium aquaticum. Proteins placed by automatic annotation (unreviewed entries).

Member: ribonucleoside-diphosphate reductase (EC 1.17.4.1). Genes: E5167_07880 (A0A4U0EV62), E5167_10025 (A0A4V5LQB2)
  a 2'-deoxyribonucleoside 5'-diphosphate + [thioredoxin]-disulfide + H2O = a ribonucleoside 5'-diphosphate + [thioredoxin]-dithiol [RHEA:23252]
Other members. Genes: E5167_10030 (A0A4U0ESF4)

Pathway: DNA replication (genetic information processing) in Pontimicrobium aquaticum.
